# Chromatin organisation > nucleosome remodeling > other chromatin remodeling activities > Rad54-like group > chromatin remodeling factor (ATRX)

Organism: Davidia involucrata
Source: MapMan bin assignment (PLAZA 5.0)

Genes assigned to this bin (1):
- Dinv12942

Identifier: 12.4.8.1.2
Parent bin: Chromatin organisation > nucleosome remodeling > other chromatin remodeling activities > Rad54-like group
